Organism: Lupinus albus
Source: MapMan bin assignment (PLAZA 5.0)

Component VPS11 (2):
Lalb_Chr01g0023301, Lalb_Chr19g0124221

Component VPS16/VCL1 (1):
Lalb_Chr07g0191281

Component VPS18 (1):
Lalb_Chr22g0356351

Component VPS33 (2):
Lalb_Chr21g0313701, Lalb_Chr21g0313711

Component VPS39 (2):
Lalb_Chr09g0322391, Lalb_Chr16g0388281

Component VPS41/VAM2 (2):
Lalb_Chr03g0027821, Lalb_Chr22g0350471

Component VPS3 (1):
Lalb_Chr07g0194321

Component VPS8 (1):
Lalb_Chr10g0100861

MapMan bin: Vesicle trafficking > post-Golgi trafficking > vesicle tethering > HOPS/CORVET tethering complexes
Identifier: 22.3.4.9
Parent bin: Vesicle trafficking > post-Golgi trafficking > vesicle tethering
Child terms with annotated genes: Vesicle trafficking > post-Golgi trafficking > vesicle tethering > HOPS/CORVET tethering complexes > component VPS11 (2); Vesicle trafficking > post-Golgi trafficking > vesicle tethering > HOPS/CORVET tethering complexes > component VPS16/VCL1 (1); Vesicle trafficking > post-Golgi trafficking > vesicle tethering > HOPS/CORVET tethering complexes > component VPS18 (1); Vesicle trafficking > post-Golgi trafficking > vesicle tethering > HOPS/CORVET tethering complexes > component VPS33 (2); Vesicle trafficking > post-Golgi trafficking > vesicle tethering > HOPS/CORVET tethering complexes > HOPS-specific component VPS39 (2); Vesicle trafficking > post-Golgi trafficking > vesicle tethering > HOPS/CORVET tethering complexes > HOPS-specific component VPS41/VAM2 (2); Vesicle trafficking > post-Golgi trafficking > vesicle tethering > HOPS/CORVET tethering complexes > CORVET-specific component VPS3 (1); Vesicle trafficking > post-Golgi trafficking > vesicle tethering > HOPS/CORVET tethering complexes > CORVET-specific component VPS8 (1)
